Protein ubiquitination in Fusarium circinatum

Class: Protein modification. Proteins placed by automatic annotation (unreviewed entries).

Other members. Genes: FCIRC_11935 (A0A8H5T1Y6), FCIRC_9142 (A0A8H5TIM7), FCIRC_6876 (A0A8H5TUT4), FCIRC_4759 (A0A8H5U7V7), FCIRC_4503 (A0A8H5U8C3), FCIRC_4634 (A0A8H5U9E9), FCIRC_3509 (A0A8H5U9I0), FCIRC_2589 (A0A8H5UAN3), FCIRC_2154 (A0A8H5UCG3), FCIRC_1957 (A0A8H5UD43), FCIRC_2233 (A0A8H5UEH4), FCIRC_5106 (A0A8H5X5K5), FCIRC_3465 (A0A8H5X8X1), FCIRC_1539 (A0A8H5X9U3), FCIRC_710 (A0A8H5XCC0), FCIRC_246 (A0A8H5XDM7)
